pAo_NRRL_3488 (panAsp-GEM): Mannose/Mannitol, Fructose and Sorbose/Sorbitol metabolism
Organism: Aspergillus oryzae
16 reactions and 21 genes.

1. D-Sorbitol dehydrogenase (acceptor), EC 1.1.99.21
   NADH + L-sorbose => NAD(+) + D-sorbitol  (cytoplasm)
   Genes: cluster_6140

2. Mannitol-1-phosphate dehydrogenase, EC 1.1.1.17
   D-mannitol 1-phosphate + NAD(+) <=> beta-D-fructofuranose 6-phosphate + NADH  (cytoplasm)
   Genes: cluster_10915

3. Mannose-6-phosphate isomerase, EC 5.3.1.8
   D-mannose 6-phosphate <=> beta-D-fructofuranose 6-phosphate  (cytoplasm)
   Genes: cluster_3802 or cluster_5287 or cluster_6166

4. 6-phosphofructo-2-kinase, EC 2.7.1.105
   ATP + beta-D-fructofuranose 6-phosphate => ADP + D-fructose 2,6-bisphosphate  (cytoplasm)
   Genes: cluster_2804 or cluster_916

5. Fructose-2,6-bisphosphatase, EC 3.1.3.46
   D-fructose 2,6-bisphosphate + H2O => beta-D-fructofuranose 6-phosphate + phosphate  (cytoplasm)
   Genes: cluster_143

6. D-mannonate oxidoreductase, EC 1.1.1.67
   D-mannitol + NAD(+) <=> D-fructose + NADH  (cytoplasm)
   Genes: cluster_8201

7. Hexokinase, EC 2.7.1.1
   ATP + D-fructose => ADP + beta-D-fructofuranose 6-phosphate  (cytoplasm)
   Genes: cluster_2990 or cluster_3368 or cluster_3971 or cluster_5714 or cluster_7071

8. Sorbitol dehydrogenase, EC 1.1.1.14
   NAD(+) + D-sorbitol => D-fructose + NADH  (cytoplasm)
   Genes: cluster_1823 or cluster_5806

9. Mannitol-1-phosphatase, EC 3.1.3.22
   H2O + D-mannitol 1-phosphate => D-mannitol + phosphate  (cytoplasm)

10. Phosphomannomutase, EC 5.4.2.8
   D-mannose 1-phosphate <=> D-mannose 6-phosphate  (cytoplasm)
   Genes: cluster_9792

11. Mannose-1-phosphate guanylyltransferase, EC 2.7.7.13
   GTP + D-mannose 1-phosphate => GDP-mannose + diphosphate  (cytoplasm)
   Genes: cluster_8828

12. GDP-mannose pyrophosphorylase, EC 2.7.7.22
   GDP + D-mannose 1-phosphate <=> GDP-mannose + phosphate  (cytoplasm)
   Genes: cluster_1637

13. UDP-glucose glycoprotein glucosyltransferase, EC 2.4.1.-
   GDP-mannose => GDP + mannans  (cytoplasm)
   Genes: cluster_767

14. UDP-glucose glycoprotein glucosyltransferase, EC 2.4.1.-
   GDP-mannose => 1,4-beta-D-mannan + GDP  (cytoplasm)
   Genes: cluster_767

15. Endo-1,4-beta-mannosidase, EC 3.2.1.78
   1,4-beta-D-mannan => D-mannose  (cytoplasm)
   Genes: cluster_6104

16. Hexokinase, EC 2.7.1.1
   ATP + D-mannose => ADP + D-mannose 6-phosphate  (cytoplasm)
   Genes: cluster_2990 or cluster_3368 or cluster_3971 or cluster_5714 or cluster_7071